Pathway: Citrate cycle (TCA cycle) - Nostoc linckia
KEGG pathway nlk00020
Organism: Nostoc linckia (Prokaryotes > Bacteria > Cyanobacteriota > Nostoc)
Genes are placed on KEGG's reference pathway by orthology. The organism may not use every step.
Class: Metabolism > Carbohydrate metabolism

The citrate cycle (TCA cycle, Krebs cycle) is an important aerobic pathway for the final steps of the oxidation of carbohydrates and fatty acids. The cycle starts with acetyl-CoA, the activated form of acetate, derived from glycolysis and pyruvate oxidation for carbohydrates and from beta oxidation of fatty acids. The two-carbon acetyl group in acetyl-CoA is transferred to the four-carbon compound of oxaloacetate to form the six-carbon compound of citrate. In a series of reactions two carbons in citrate are oxidized to CO2 and the reaction pathway supplies NADH for use in the oxidative phosphorylation and other metabolic processes. The pathway also supplies important precursor metabolites including 2-oxoglutarate. At the end of the cycle the remaining four-carbon part is transformed back to oxaloacetate. According to the genome sequence data, many organisms seem to lack genes for the full cycle, but contain genes for specific segments.

Citrate cycle, first carbon oxidation, oxaloacetate => 2-oxoglutarate (module M00010, complete in this genome)
1) Oxaloacetate + Acetyl-CoA <=> Citrate. Citrate + CoA <=> Acetyl-CoA + H2O + Oxaloacetate (R00351, EC 2.3.3.5). Catalysed by 2-methylcitrate synthase: NIES25_40110.
2) Citrate <=> Isocitrate. Citrate <=> cis-Aconitate + H2O (R01325, EC 4.2.1.3). Catalysed by aconitate hydratase 2 / 2-methylisocitrate dehydratase: NIES25_63400. Then: Isocitrate <=> cis-Aconitate + H2O (R01900, EC 4.2.1.3). Catalysed by aconitate hydratase 2 / 2-methylisocitrate dehydratase: NIES25_63400. Alternatively: Citrate <=> Isocitrate (R01324, EC 4.2.1.3). Catalysed by aconitate hydratase 2 / 2-methylisocitrate dehydratase: NIES25_63400.
3) Isocitrate => 2-Oxoglutarate. Isocitrate + NADP+ <=> Oxalosuccinate + NADPH + H+ (R01899, EC 1.1.1.42). Catalysed by isocitrate dehydrogenase: NIES25_27150. Then: Oxalosuccinate <=> 2-Oxoglutarate + CO2 (R00268, EC 1.1.1.42). Catalysed by isocitrate dehydrogenase: NIES25_27150. Alternatively: Isocitrate + NADP+ <=> 2-Oxoglutarate + CO2 + NADPH + H+ (R00267, EC 1.1.1.42). Catalysed by isocitrate dehydrogenase: NIES25_27150.

Pyruvate oxidation, pyruvate => acetyl-CoA (module M00307, complete in this genome)
1) Pyruvate + Thiamin diphosphate => 2-(alpha-Hydroxyethyl)thiamine diphosphate. Pyruvate + Thiamin diphosphate <=> 2-(alpha-Hydroxyethyl)thiamine diphosphate + CO2 (R00014, EC 1.2.4.1). Catalysed by pyruvate dehydrogenase E1 component subunit alpha: NIES25_15180; pyruvate dehydrogenase E1 component subunit beta: NIES25_55260.
2) 2-(alpha-Hydroxyethyl)thiamine diphosphate + Enzyme N6-(lipoyl)lysine <=> [Dihydrolipoyllysine-residue acetyltransferase] S-acetyldihydrolipoyllysine + Thiamin diphosphate (R03270, EC 1.2.4.1). Catalysed by pyruvate dehydrogenase E1 component subunit alpha: NIES25_15180; pyruvate dehydrogenase E1 component subunit beta: NIES25_55260.
3) [Dihydrolipoyllysine-residue acetyltransferase] S-acetyldihydrolipoyllysine <=> Acetyl-CoA + Enzyme N6-(dihydrolipoyl)lysine. Acetyl-CoA + Enzyme N6-(dihydrolipoyl)lysine <=> CoA + [Dihydrolipoyllysine-residue acetyltransferase] S-acetyldihydrolipoyllysine (R02569, EC 2.3.1.12). Catalysed by pyruvate dehydrogenase E2 component (dihydrolipoyllysine-residue acetyltransferase): NIES25_60920.
- Alternative to steps 1-3: Pyruvate => Acetyl-CoA. Pyruvate + CoA + NAD+ <=> Acetyl-CoA + CO2 + NADH + H+ (R00209, EC 1.2.1.104). Catalysed by pyruvate dehydrogenase E1 component subunit alpha: NIES25_15180; pyruvate dehydrogenase E1 component subunit beta: NIES25_55260; dihydrolipoyl dehydrogenase: NIES25_53380; pyruvate dehydrogenase E2 component (dihydrolipoyllysine-residue acetyltransferase): NIES25_60920. Alternatively: 2 Reduced ferredoxin + Acetyl-CoA + CO2 + 2 H+ <=> 2 Oxidized ferredoxin + Pyruvate + CoA (R01196, EC 1.2.7.1). Catalysed by pyruvate-ferredoxin/flavodoxin oxidoreductase: NIES25_57650. Alternatively: Pyruvate + CoA + Oxidized flavodoxin <=> Acetyl-CoA + CO2 + Reduced flavodoxin (R10866, EC 1.2.8.1). Catalysed by pyruvate-ferredoxin/flavodoxin oxidoreductase: NIES25_57650.
4) Enzyme N6-(dihydrolipoyl)lysine <=> Enzyme N6-(lipoyl)lysine. Enzyme N6-(dihydrolipoyl)lysine + NAD+ <=> Enzyme N6-(lipoyl)lysine + NADH + H+ (R07618, EC 1.8.1.4). Catalysed by dihydrolipoyl dehydrogenase: NIES25_53380.

Citrate cycle (TCA cycle, Krebs cycle) (module M00009, partly present)
1) Acetyl-CoA + Oxaloacetate <=> Citrate. Reaction R00351 (NIES25_40110), as in step 1 of module M00010.
2) Citrate <=> Isocitrate. Reaction R01325 (NIES25_63400), as in step 2 of module M00010. Then: Reaction R01900 (NIES25_63400), as in step 2 of module M00010. Alternatively: Reaction R01324 (NIES25_63400), as in step 2 of module M00010.
3) Isocitrate => 2-Oxoglutarate. Reaction R01899 (NIES25_27150), as in step 3 of module M00010. Then: Reaction R00268 (NIES25_27150), as in step 3 of module M00010. Alternatively: Reaction R00267 (NIES25_27150), as in step 3 of module M00010.
4) 2-Oxoglutarate + Enzyme N6-(lipoyl)lysine => [Dihydrolipoyllysine-residue succinyltransferase] S-succinyldihydrolipoyllysine. Reaction R00621 then R03316 or R01700. No gene is listed for this step.
5) [Dihydrolipoyllysine-residue succinyltransferase] S-succinyldihydrolipoyllysine <=> Succinyl-CoA + Enzyme N6-(dihydrolipoyl)lysine. Reaction R02570. No gene is listed for this step.
6) Enzyme N6-(dihydrolipoyl)lysine <=> Enzyme N6-(lipoyl)lysine. Reaction R07618 (NIES25_53380), as in step 4 of module M00307.
7) Succinyl-CoA <=> Succinate. ATP + Succinate + CoA <=> ADP + Orthophosphate + Succinyl-CoA (R00405, EC 6.2.1.5). Catalysed by succinyl-CoA synthetase alpha subunit: NIES25_32970; succinyl-CoA synthetase beta subunit: NIES25_32980.
8) Succinate <=> Fumarate. Quinone + Succinate <=> Hydroquinone + Fumarate (R02164, EC 1.3.5.1). Catalysed by succinate dehydrogenase flavoprotein subunit: NIES25_17350; succinate dehydrogenase iron-sulfur subunit: NIES25_06260; succinate dehydrogenase cytochrome b subunit: NIES25_23050.
9) Fumarate <=> (S)-Malate. Reaction R01082. No gene is listed for this step.
10) (S)-Malate <=> Oxaloacetate. (S)-Malate + NAD+ <=> Oxaloacetate + NADH + H+ (R00342, EC 1.1.1.37). Catalysed by malate dehydrogenase: NIES25_26350.

Compounds on the reference map, across all species
Pyruvate; Acetyl-CoA; 2-Oxoglutarate; Oxaloacetate; Succinate; Thiamin diphosphate; Phosphoenolpyruvate; Succinyl-CoA; Fumarate; (S)-Malate; Citrate; Isocitrate; cis-Aconitate; 2-(alpha-Hydroxyethyl)thiamine diphosphate; Oxalosuccinate; 3-Carboxy-1-hydroxypropyl-ThPP; Enzyme N6-(lipoyl)lysine; Enzyme N6-(dihydrolipoyl)lysine; [Dihydrolipoyllysine-residue succinyltransferase] S-succinyldihydrolipoyllysine; [Dihydrolipoyllysine-residue acetyltransferase] S-acetyldihydrolipoyllysine

Modules complete in this genome
- Citrate cycle, first carbon oxidation, oxaloacetate => 2-oxoglutarate (M00010)
- Pyruvate oxidation, pyruvate => acetyl-CoA (M00307)

Related pathways
- Glycolysis / Gluconeogenesis; Ascorbate and aldarate metabolism; Fatty acid biosynthesis; Fatty acid degradation; Oxidative phosphorylation; Arginine biosynthesis; Alanine, aspartate and glutamate metabolism; Valine, leucine and isoleucine degradation; Tyrosine metabolism; D-Amino acid metabolism; Glyoxylate and dicarboxylate metabolism
